Organism: Sphingomonas jatrophae. Proteins placed by automatic annotation (unreviewed entries).

Member: 7-carboxy-7-deazaguanine synthase (EC 4.3.99.3). Genes: queE (SAMN05192580_1067, A0A1I6JY51)
  6-carboxy-5,6,7,8-tetrahydropterin + H(+) = 7-carboxy-7-carbaguanine + NH4(+) [RHEA:27974]
Member: 7-cyano-7-deazaguanine synthase (EC 6.3.4.20). Genes: queC (SAMN05192580_1068, A0A1I6JY90)
  7-carboxy-7-carbaguanine + NH4(+) + 2 ATP = 7-cyano-7-carbaguanine + 2 AMP + 2 diphosphate + 2 H(+) [RHEA:27982]

Pathway: 7-cyano-7-deazaguanine biosynthesis (purine metabolism) in Sphingomonas jatrophae.
